AMP biosynthesis via de novo pathway in Martelella radicis

Class: Purine metabolism. Proteins placed by automatic annotation (unreviewed entries).

Sub-pathway: AMP from IMP
Step 1 of 2: adenylosuccinate synthase (EC 6.3.4.4). Genes: purA (GGR30_000770, A0A7W6KIK1)
  IMP + L-aspartate + GTP = N(6)-(1,2-dicarboxyethyl)-AMP + GDP + phosphate + 2 H(+) [RHEA:15753]
Step 2 of 2: adenylosuccinate lyase (EC 4.3.2.2). Genes: GGR30_001590 (A0A7W6P8W8)
  (2S)-2-[5-amino-1-(5-phospho-beta-D-ribosyl)imidazole-4-carboxamido]succinate = 5-amino-1-(5-phospho-beta-D-ribosyl)imidazole-4-carboxamide + fumarate [RHEA:23920]
  N(6)-(1,2-dicarboxyethyl)-AMP = fumarate + AMP [RHEA:16853]
